# RNA biosynthesis > transcriptional regulation > GRF-GIF transcription factor complex

Organism: Physcomitrium patens
Source: MapMan bin assignment (MapMan store resource 542)

RNA biosynthesis > transcriptional regulation > GRF-GIF transcription factor complex > component GRF (2):
- pp3c12_3720v3.1
- pp3c17_1780v3.1

RNA biosynthesis > transcriptional regulation > GRF-GIF transcription factor complex > cofactor component GIF (5):
pp3c13_15090v3.1, pp3c13_2290v3.1, pp3c3_21060v3.1, pp3c3_5580v3.1, pp3c4_21590v3.1

Identifier: 15.5.50
Parent bin: RNA biosynthesis > transcriptional regulation
Child terms with annotated genes: RNA biosynthesis > transcriptional regulation > GRF-GIF transcription factor complex > component GRF (2); RNA biosynthesis > transcriptional regulation > GRF-GIF transcription factor complex > cofactor component GIF (5)
